# Arginine biosynthesis - Marinomonas posidonica
KEGG pathway mpc00220
Organism: Marinomonas posidonica (Prokaryotes > Bacteria > other Gammaproteobacteria > Marinomonas)
The steps and any description are KEGG's general ones. This genome's genes are matched to them by orthology.
Only part of this genome's gene assignments is listed here.
Class: Metabolism > Amino acid metabolism

Reactions:
  N-Acetyl-L-glutamate => N-Acetyl-L-glutamate 5-phosphate. ATP + N-Acetyl-L-glutamate <=> ADP + N-Acetyl-L-glutamate 5-phosphate (R02649, EC 2.7.2.8). Catalysed by acetylglutamate kinase: Mar181_3037.
  N-Acetyl-L-citrulline => L-Citrulline. N-Acetyl-L-citrulline + H2O <=> Acetate + L-Citrulline (R09107, EC 3.5.1.16). Catalysed by acetylornithine deacetylase: Mar181_2739.
  N-(L-Arginino)succinate => L-Arginine + Fumarate. N-(L-Arginino)succinate <=> Fumarate + L-Arginine (R01086, EC 4.3.2.1). Catalysed by argininosuccinate lyase: Mar181_0714.
  Ammonia => L-Glutamine. ATP + L-Glutamate + Ammonia <=> ADP + Orthophosphate + L-Glutamine (R00253, EC 6.3.1.2). Catalysed by glutamine synthetase: Mar181_2968.
  L-Glutamine => Carbamoyl phosphate. 2 ATP + L-Glutamine + HCO3- + H2O <=> 2 ADP + Orthophosphate + L-Glutamate + Carbamoyl phosphate (R00575, EC 6.3.5.5). Catalysed by carbamoyl-phosphate synthase large subunit: Mar181_0298.
  N-Acetylornithine => L-Ornithine. N-Acetylornithine + H2O <=> Acetate + L-Ornithine (R00669, EC 3.5.1.16). Catalysed by acetylornithine deacetylase: Mar181_2739.
  L-Glutamine => Ammonia. L-Glutamine + H2O <=> L-Glutamate + Ammonia (R00256, EC 3.5.1.2, 6.3.5.5). Catalysed by glutaminase: Mar181_0577; carbamoyl-phosphate synthase large subunit: Mar181_0298.
  2-Oxoglutarate => L-Glutamate. L-Alanine + 2-Oxoglutarate <=> Pyruvate + L-Glutamate (R00258, EC 2.6.1.2). Catalysed by alanine-synthesizing transaminase: Mar181_1688.
  2-Oxoglutarate => L-Glutamate. L-Aspartate + 2-Oxoglutarate <=> Oxaloacetate + L-Glutamate (R00355, EC 2.6.1.1). Catalysed by aspartate aminotransferase: Mar181_2769.
